MapMan bin: Multi-process regulation > Rop-GTPase regulatory system > guanine nucleotide dissociation inhibitor (RopGDI)
Species: Helianthus annuus
Database: MapMan bin assignment (PLAZA 5.0)
Identifier: 27.4.4
Parent bin: Multi-process regulation > Rop-GTPase regulatory system

Genes assigned to this bin (8):
- HanXRQChr02g0038541
- HanXRQChr02g0034831
- HanXRQChr17g0557271
- HanXRQChr02g0033101
- HanXRQChr03g0076931
- HanXRQChr04g0111291
- HanXRQChr17g0535411
- HanXRQChr08g0233191
